Organism: Phototrophicus methaneseepsis. Proteins placed by automatic annotation (unreviewed entries).

Member: dTDP-4-dehydrorhamnose 3,5-epimerase (EC 5.1.3.13). Genes: rfbC (G4Y79_12665, A0A7S8IBL4)
  dTDP-4-dehydro-6-deoxy-alpha-D-glucose = dTDP-4-dehydro-beta-L-rhamnose [RHEA:16969]
Other members. Genes: rfbD (G4Y79_11890, A0A7S8IH49)

Pathway: dTDP-L-rhamnose biosynthesis (carbohydrate biosynthesis) in Phototrophicus methaneseepsis.
